abscisic acid biosynthesis

Organism: Solanum lycopersicum
Source: TomatoCyc table of 20230103 (computationally predicted pathway/genome database)

Reaction steps:
1. violaxanthin => trans-neoxanthin (EC 5.3.99.9; RXN1F-155)
   enzyme: neoxanthin synthase, encoded by NSY, Solyc02g063170.3, Solyc02g086050.3, Solyc03g034240.4
2. trans-neoxanthin => 9'-cis-neoxanthin (EC 5.2.1; RXN-8074)
   no enzyme is linked to this step in the database
3. 9'-cis-neoxanthin + dioxygen => 2-cis,4-trans-xanthoxin + (3S,5R,6R)-3,5-dihydroxy-6,7-didehydro-5,6-dihydro-12'-apo-β-caroten-12'-al (EC 1.13.11.51; RXN-698)
   enzyme: 9-cis-epoxycarotenoid dioxygenase, encoded by Solyc05g053530.1, Solyc07g056570.1, Solyc08g016720.1, Solyc08g066720.3, Solyc08g075480.4, Solyc08g075490.5, Solyc08g161590.1, Solyc11g071223.1, Solyc11g071227.1
4. 2-cis,4-trans-xanthoxin + NAD+ => (+)-cis-abscisic aldehyde + NADH + H+ (EC 1.1.1.288; 1.1.1.288-RXN)
   enzyme: xanthoxin dehydrogenase, encoded by Solyc04g071940.3, Solyc04g071960.3, Solyc10g085380.2, Solyc11g018600.1
5. (+)-cis-abscisic aldehyde + H2O + dioxygen => H+ + 2-cis-abscisate + hydrogen peroxide (EC 1.2.3.14; 1.2.3.14-RXN)
   no enzyme is linked to this step in the database

Genes (17): NSY, Solyc02g063170, Solyc02g086050, Solyc03g034240, Solyc05g053530, NCED1, NCED2, Solyc08g066720, Solyc08g075480, Solyc08g075490, Solyc08g161590, Solyc11g071223, Solyc11g071227, Solyc04g071940, Solyc04g071960, Solyc10g085380, Solyc11g018600

Identifier: PWY-695
Synonyms: ABA synthesis
Pathway class: Abscisic Acid Biosynthesis
Linked pathways: 2-cis-abscisate -> abscisic acid degradation to phaseic acid -> abscisic acid degradation by glucosylation
Expected taxonomic range: Embryophyta
Evidence in the reference record: experimental
References: PMID 15862093, 12692318

Summary (from the reference record of this pathway):
Abscisic acid was initially thought to induce abscission of leaves. Now, however, abscission is known to be regulated by ethylene. Accumulation of ABA during seed development has been associated with maturation of the seed, development of desiccation tolerance and suppression of vivipary. Rapid increases of ABA has also been linked to water stress-induced closure of stomata. (Buchanan et al, Biochemistry and Molecular Biology of Plants).
